Biotin biosynthesis in Porphyromonas macacae

Class: Cofactor biosynthesis. Proteins placed by automatic annotation (unreviewed entries).

Sub-pathway: 7,8-diaminononanoate from 8-amino-7-oxononanoate (SAM route)
Step 1 of 1: adenosylmethionine--8-amino-7-oxononanoate transaminase (EC 2.6.1.62). Genes: bioA (HQ47_00320, A0A0A2EIR2)
  (8S)-8-amino-7-oxononanoate + S-adenosyl-L-methionine = S-adenosyl-4-methylsulfanyl-2-oxobutanoate + (7R,8S)-7,8-diammoniononanoate [RHEA:16861]

Sub-pathway: biotin from 7,8-diaminononanoate
Step 1 of 2: dethiobiotin synthase (EC 6.3.3.3). Genes: bioD (HQ47_03155, A0A0A2E7T6)
  (7R,8S)-7,8-diammoniononanoate + CO2 + ATP = (4R,5S)-dethiobiotin + ADP + phosphate + 3 H(+) [RHEA:15805]
  (7R,8S)-8-amino-7-(carboxyamino)nonanoate + ATP = (4R,5S)-dethiobiotin + ADP + phosphate + H(+) [RHEA:63684]
Step 2 of 2: biotin synthase (EC 2.8.1.6). Genes: bioB (HQ47_00315, A0A0A2EBK0)
  (4R,5S)-dethiobiotin + (sulfur carrier)-SH + 2 reduced [2Fe-2S]-[ferredoxin] + 2 S-adenosyl-L-methionine = (sulfur carrier)-H + biotin + 2 5'-deoxyadenosine + 2 L-methionine + 2 oxidized [2Fe-2S]-[ferredoxin] [RHEA:22060]

Not placed at a step:
Member: malonyl-[acyl-carrier protein] O-methyltransferase (EC 2.1.1.197). Genes: bioC (HQ47_05245, A0A0A2E6B7)
  malonyl-[ACP] + S-adenosyl-L-methionine = malonyl-[ACP] methyl ester + S-adenosyl-L-homocysteine [RHEA:17105]
